Pathway: Cytokine-cytokine receptor interaction - Labrus mixtus (cuckoo wrasse)
KEGG pathway lmix04060
Organism: Labrus mixtus (cuckoo wrasse) (Eukaryotes > Animals > Fishes > other Teleostei)
The steps and any description are KEGG's general ones. This genome's genes are matched to them by orthology.
Class: Environmental Information Processing > Signaling molecules and interaction

Cytokines are soluble extracellular proteins or glycoproteins that are crucial intercellular regulators and mobilizers of cells engaged in innate as well as adaptive inflammatory host defenses, cell growth, differentiation, cell death, angiogenesis, and development and repair processes aimed at the restoration of homeostasis. Cytokines are released by various cells in the body, usually in response to an activating stimulus, and they induce responses through binding to specific receptors on the cell surface of target cells. Cytokines can be grouped by structure into different families and their receptors can likewise be grouped.

## Interactions and regulation (reference wiring, genes placed by orthology)
Key: -> activation, -| inhibition, => induced expression, =| repressed expression, --- binding, -+- dissociation, ..> indirect effect, -/- lost interaction, ... state change.
132991052 [IL6] -> the complex of il12rb2l group (il12rb2l, il6st, 132974762 [IL6ST], 132993510 [IL6ST]) + il6r
ifnphi1 group (ifnphi1, 132954464 [IFNA], 132955604 [IFNA], 132955837 [IFNA]) -> 132970498 [IFNAR2]
tnfa -> tnfrsf1a/si:ch211-112c15.8; tnfrsf1b
ccl25b/ccl25a -> ccr9a/ccr9b; ackr4a/ackr4b
ccl35.1 -> 132984264 [CCR5]
cxcl19/132995535 [IL8]/132995542 [IL8] -> cxcr2/132959781 [CXCR2]/132987057 [CXCR2]
il11a -> the complex of il11ra + il12rb2l group
zmp:0000001127 group (zmp:0000001127, il12a, il12b2, il12ba, il12bb) -> the complex of il23r/il12rb2 + il12rb1
tnfb -> tnfrsf1a/si:ch211-112c15.8; tnfrsf1b; 132955037 [TNFRSF14] group (132955037 [TNFRSF14], 132955038 [TNFRSF14], 132955315 [TNFRSF14], 132973347 [TNFRSF14], 132990009 [TNFRSF14], 132990397 [TNFRSF14], 132990403 [TNFRSF14], 132990405 [TNFRSF14], 132990408 [TNFRSF14])
tnfsf14a/132985044 [TNFSF14] -> 132955037 [TNFRSF14] group; 132984231 [TNFRSF6B]/132991398 [TNFRSF6B]
faslg/cd40lg -> 132984231 [TNFRSF6B]/132991398 [TNFRSF6B]; fas
tgfb1a is linked to the complex of tgfbr1b + tgfbr2l/132983328 [TGFBR2]/132990545 [TGFBR2] (relation type not given)
tgfb5/tgfb2 is linked to the complex of tgfbr1b + tgfbr2l/132983328 [TGFBR2]/132990545 [TGFBR2] (relation type not given)
tgfb3/132985024 [TGFB3] is linked to the complex of tgfbr1b + tgfbr2l/132983328 [TGFBR2]/132990545 [TGFBR2] and the complex of acvrl1 + tgfbr2l/132983328 [TGFBR2]/132990545 [TGFBR2] (relation type not given)
132978961 [GDF15] is linked to tgfbr2l/132983328 [TGFBR2]/132990545 [TGFBR2] (relation type not given)
admp group (admp, bmp16, bmp2b, 132955585 [BMP2]) -> the complex of bmpr1aa + acvr2aa/132959800 [ACVR2A]; the complex of bmpr1aa + 132979431 [ACVR2B]/132994133 [ACVR2B]; the complex of bmpr1aa + 132959285 [BMPR2]/132987193 [BMPR2]; the complex of acvr2aa/132959800 [ACVR2A] + bmpr1ba/bmpr1bb; the complex of bmpr1ba/bmpr1bb + 132979431 [ACVR2B]/132994133 [ACVR2B]; the complex of 132959285 [BMPR2]/132987193 [BMPR2] + bmpr1ba/bmpr1bb
bmp4 -> the complex of bmpr1aa + acvr2aa/132959800 [ACVR2A]; the complex of bmpr1aa + 132979431 [ACVR2B]/132994133 [ACVR2B]; the complex of bmpr1aa + 132959285 [BMPR2]/132987193 [BMPR2]; the complex of acvr2aa/132959800 [ACVR2A] + bmpr1ba/bmpr1bb; the complex of bmpr1ba/bmpr1bb + 132979431 [ACVR2B]/132994133 [ACVR2B]; the complex of 132959285 [BMPR2]/132987193 [BMPR2] + bmpr1ba/bmpr1bb
gdf5 -> the complex of bmpr1aa + acvr2aa/132959800 [ACVR2A]; the complex of bmpr1aa + 132979431 [ACVR2B]/132994133 [ACVR2B]; the complex of bmpr1aa + 132959285 [BMPR2]/132987193 [BMPR2]; the complex of acvr2aa/132959800 [ACVR2A] + bmpr1ba/bmpr1bb; the complex of bmpr1ba/bmpr1bb + 132979431 [ACVR2B]/132994133 [ACVR2B]; the complex of 132959285 [BMPR2]/132987193 [BMPR2] + bmpr1ba/bmpr1bb
gdf6a/gdf6b -> the complex of bmpr1aa + acvr2aa/132959800 [ACVR2A]; the complex of bmpr1aa + 132979431 [ACVR2B]/132994133 [ACVR2B]; the complex of bmpr1aa + 132959285 [BMPR2]/132987193 [BMPR2]; the complex of acvr2aa/132959800 [ACVR2A] + bmpr1ba/bmpr1bb; the complex of bmpr1ba/bmpr1bb + 132979431 [ACVR2B]/132994133 [ACVR2B]; the complex of 132959285 [BMPR2]/132987193 [BMPR2] + bmpr1ba/bmpr1bb
ccl44 -> ccr12a group (ccr12a, ccr8.2, 132984260 [CCR4], si:cabz01093077.1, 132984567 [CCR4], 132994204 [CCR4])
132975249 [CXCL9] -> cxcr3.1/cxcr3.2/132983794 [CXCR3]
132958829 [CXCL11] -> cxcr3.1/cxcr3.2/132983794 [CXCR3]
il15l -> the complex of il15ra + 132988084 [IL2RG] + il2rb/132954349 [IL2RB]
il21 -> the complex of il21r.1/132955646 [IL21R] + 132988084 [IL2RG]
ebi3/132988233 [IL27] -> il12rb2l group
132974324 [IL1B] -> the complex of 132980923 [IL1RAP] + il1rl2; 132986585 [IL1R2]
132992432 [TNFSF15] -> 132984231 [TNFRSF6B]/132991398 [TNFRSF6B]
tnfsf10/132993456 [TNFSF10] -> hdr/tnfrsfa
bmp10 group (bmp10, 132955386 [BMP10], 132955929 [BMP10], 132955930 [BMP10], 132955933 [BMP10], 132992314 [BMP10]) is linked to the complex of acvrl1 + acvr2aa/132959800 [ACVR2A] and the complex of acvrl1 + 132959285 [BMPR2]/132987193 [BMPR2] (relation type not given)
inha is linked to acvr2aa/132959800 [ACVR2A] and 132979431 [ACVR2B]/132994133 [ACVR2B] (relation type not given)
bmp3 is linked to 132979431 [ACVR2B]/132994133 [ACVR2B] (relation type not given)
bmp15 -> the complex of 132959285 [BMPR2]/132987193 [BMPR2] + bmpr1ba/bmpr1bb
132967151 [CXCL13]/132975005 [CXCL13] -> cxcr3.1/cxcr3.2/132983794 [CXCR3]; 132980760 [CXCR5]
cxcl12a/cxcl12b -> cxcr4b/132978785 [CXCR4]; ackr3a
clcf1 -> the complex of cntfr + lifra/132992120 [LIFR] + il12rb2l group
132974985 [CNTF] -> the complex of cntfr + lifra/132992120 [LIFR] + il12rb2l group
eda -> edar
ngfb/ngfa -> ngfrb/nradd/ngfra
gdf10a group (gdf10a, 132955692 [GDF10], 132955696 [GDF10], 132955709 [GDF10]) is linked to the complex of acvr1ba/132977757 [ACVR1B] + acvr2aa/132959800 [ACVR2A] (relation type not given)
132977843 [GDF11] is linked to the complex of tgfbr1b + acvr2aa/132959800 [ACVR2A], the complex of tgfbr1b + 132979431 [ACVR2B]/132994133 [ACVR2B], the complex of acvr1ba/132977757 [ACVR1B] + acvr2aa/132959800 [ACVR2A] and the complex of acvr1ba/132977757 [ACVR1B] + 132979431 [ACVR2B]/132994133 [ACVR2B] (relation type not given)
tnfsf12 -> si:rp71-1c10.7
inhbab/inhbaa is linked to the complex of acvr1ba/132977757 [ACVR1B] + acvr2aa/132959800 [ACVR2A] and the complex of acvr1ba/132977757 [ACVR1B] + 132979431 [ACVR2B]/132994133 [ACVR2B] (relation type not given)
inhbb/132959485 [INHBB]/132978161 [INHBB] is linked to the complex of acvr1ba/132977757 [ACVR1B] + acvr2aa/132959800 [ACVR2A], the complex of acvr1ba/132977757 [ACVR1B] + 132979431 [ACVR2B]/132994133 [ACVR2B], the complex of 132987336 [ACVR1C] + acvr2aa/132959800 [ACVR2A] and the complex of 132987336 [ACVR1C] + 132979431 [ACVR2B]/132994133 [ACVR2B] (relation type not given)
gdf3 is linked to the complex of acvr1ba/132977757 [ACVR1B] + acvr2aa/132959800 [ACVR2A], the complex of acvr1ba/132977757 [ACVR1B] + 132979431 [ACVR2B]/132994133 [ACVR2B], the complex of 132987336 [ACVR1C] + acvr2aa/132959800 [ACVR2A] and the complex of 132987336 [ACVR1C] + 132979431 [ACVR2B]/132994133 [ACVR2B] (relation type not given)
ndr2/spaw/ndr1 is linked to the complex of acvr1ba/132977757 [ACVR1B] + acvr2aa/132959800 [ACVR2A], the complex of acvr1ba/132977757 [ACVR1B] + 132979431 [ACVR2B]/132994133 [ACVR2B], the complex of 132987336 [ACVR1C] + acvr2aa/132959800 [ACVR2A] and the complex of 132987336 [ACVR1C] + 132979431 [ACVR2B]/132994133 [ACVR2B] (relation type not given)
mstnb/132959765 [MSTN] -> the complex of tgfbr1b + 132979431 [ACVR2B]/132994133 [ACVR2B]; the complex of acvr1ba/132977757 [ACVR1B] + 132979431 [ACVR2B]/132994133 [ACVR2B]
bmp5 -> the complex of acvr2aa/132959800 [ACVR2A] + acvr1l/132987337 [ACVR1]; the complex of acvr1l/132987337 [ACVR1] + 132979431 [ACVR2B]/132994133 [ACVR2B]; the complex of 132959285 [BMPR2]/132987193 [BMPR2] + acvr1l/132987337 [ACVR1]; the complex of bmpr1aa + acvr2aa/132959800 [ACVR2A]; the complex of bmpr1aa + 132979431 [ACVR2B]/132994133 [ACVR2B]; the complex of bmpr1aa + 132959285 [BMPR2]/132987193 [BMPR2]; the complex of bmpr1ba/bmpr1bb + acvr2aa/132959800 [ACVR2A]; the complex of bmpr1ba/bmpr1bb + 132979431 [ACVR2B]/132994133 [ACVR2B]; the complex of 132959285 [BMPR2]/132987193 [BMPR2] + bmpr1ba/bmpr1bb
bmp6 -> the complex of acvr2aa/132959800 [ACVR2A] + acvr1l/132987337 [ACVR1]; the complex of acvr1l/132987337 [ACVR1] + 132979431 [ACVR2B]/132994133 [ACVR2B]; the complex of 132959285 [BMPR2]/132987193 [BMPR2] + acvr1l/132987337 [ACVR1]; the complex of bmpr1aa + acvr2aa/132959800 [ACVR2A]; the complex of bmpr1aa + 132979431 [ACVR2B]/132994133 [ACVR2B]; the complex of bmpr1aa + 132959285 [BMPR2]/132987193 [BMPR2]; the complex of bmpr1ba/bmpr1bb + acvr2aa/132959800 [ACVR2A]; the complex of bmpr1ba/bmpr1bb + 132979431 [ACVR2B]/132994133 [ACVR2B]; the complex of 132959285 [BMPR2]/132987193 [BMPR2] + bmpr1ba/bmpr1bb
bmp7b/132977653 [BMP7] -> the complex of acvr2aa/132959800 [ACVR2A] + acvr1l/132987337 [ACVR1]; the complex of acvr1l/132987337 [ACVR1] + 132979431 [ACVR2B]/132994133 [ACVR2B]; the complex of 132959285 [BMPR2]/132987193 [BMPR2] + acvr1l/132987337 [ACVR1]; the complex of bmpr1aa + acvr2aa/132959800 [ACVR2A]; the complex of bmpr1aa + 132979431 [ACVR2B]/132994133 [ACVR2B]; the complex of bmpr1aa + 132959285 [BMPR2]/132987193 [BMPR2]; the complex of bmpr1ba/bmpr1bb + acvr2aa/132959800 [ACVR2A]; the complex of bmpr1ba/bmpr1bb + 132979431 [ACVR2B]/132994133 [ACVR2B]; the complex of 132959285 [BMPR2]/132987193 [BMPR2] + bmpr1ba/bmpr1bb
bmp8a -> the complex of acvr2aa/132959800 [ACVR2A] + acvr1l/132987337 [ACVR1]; the complex of acvr1l/132987337 [ACVR1] + 132979431 [ACVR2B]/132994133 [ACVR2B]; the complex of 132959285 [BMPR2]/132987193 [BMPR2] + acvr1l/132987337 [ACVR1]; the complex of bmpr1aa + acvr2aa/132959800 [ACVR2A]; the complex of bmpr1aa + 132979431 [ACVR2B]/132994133 [ACVR2B]; the complex of bmpr1aa + 132959285 [BMPR2]/132987193 [BMPR2]; the complex of bmpr1ba/bmpr1bb + acvr2aa/132959800 [ACVR2A]; the complex of bmpr1ba/bmpr1bb + 132979431 [ACVR2B]/132994133 [ACVR2B]; the complex of 132959285 [BMPR2]/132987193 [BMPR2] + bmpr1ba/bmpr1bb
il10 -> the complex of il10rb/132986875 [IL10RB] + il10ra
il17a/f1/il17a/f3 -> the complex of il17ra1a/132972723 [IL17RA] + il17rc/wu:fl23c11
il17c/132975716 [IL17C] -> il17re
gdf9 is linked to the complex of acvr1ba/132977757 [ACVR1B] + 132959285 [BMPR2]/132987193 [BMPR2] (relation type not given)
ccl20a.3/ccl20b/132978999 [CCL20] -> ccr6a/ccr6b
epoa -> epor
smtla/gh1 -> ghra/ghrb/132959352 [GHR]
prl/132956400 [PRL]/132973484 [PRL] -> prlra
thpo -> mpl
il20 -> the complex of ifnlr1/il20ra + il20rb; il20rb
132956618 [IL22] -> il10rb/132986875 [IL10RB]
il16/si:dkey-92i15.4 -> cd4-1
amh is linked to acvr1l/132987337 [ACVR1] and bmpr1aa (relation type not given)
132956701 [LEP] -> lepr
il34 -> csf1rb/132981828 [CSF1R]

## Genes
tnfsf14a (132954115): tumor necrosis factor ligand superfamily member 14 [K05477]
132954349: interleukin 2 receptor beta [K05069]
csf2rb (132954434): cytokine receptor common subunit beta [K04738]
ifnphi1 (132954463): interferon phi 1 [K05414]
132954464: interferon alpha [K05414]
il12rb2l (132954516): interleukin 12 receptor, beta 2a, like [K05060]
prl (132954538): prolactin isoform X1 [K05439]
132955037: tumor necrosis factor receptor superfamily member 14 [K05152]
132955038: tumor necrosis factor receptor superfamily member 14 [K05152]
ngfrb (132955234): nerve growth factor receptor b [K02583]
132955315: tumor necrosis factor receptor superfamily member 14 [K05152]
132955386: bone morphogenetic protein 10 [K22670]
ndr2 (132955406): nodal-related 2 [K04666]
132955585: bone morphogenetic protein 2 [K21283]
132955604: interferon alpha [K05414]
132955646: interleukin 21 receptor [K05075]
si:rp71-1c10.7 (132955652): tumor necrosis factor receptor superfamily member 12A [K05149]
132955692: growth differentiation factor 10 [K22674]
132955696: growth differentiation factor 10 [K22674]
132955709: growth differentiation factor 10 [K22674]
132955837: interferon alpha [K05414]
132955929: bone morphogenetic protein 10 [K22670]
132955930: bone morphogenetic protein 10 [K22670]
132955933: bone morphogenetic protein 10 [K22670]
il15ra (132956131): interleukin-15 receptor subunit alpha isoform X1 [K05074]
132956400: prolactin [K05439]
il17ra1a (132956474): interleukin 17 receptor A1a [K05164]
132956618: interleukin 22 [K05445]
132956701: leptin [K05424]
rell1 (132958250): RELT-like protein 1 isoform X1 [K26541]
tnfsf12 (132958295): tumor necrosis factor ligand superfamily member 12 [K05474]
132958336: interleukin 13 receptor alpha-2 [K05077]
epoa (132958556): erythropoietin isoform X1 [K05437]
bmp15 (132958717): bone morphogenetic protein 15 [K05498]
132958829: C-X-C motif chemokine 11 [K12672]
cxcl19 (132958830): C-X-C motif chemokine 19 [K10030]
faslg (132959266): tumor necrosis factor ligand superfamily member 6 [K04389]
132959285: bone morphogenetic protein receptor type-2-like [K04671; EC 2.7.11.30]
132959352: growth hormone receptor [K05080]
132959485: inhibin beta B chain [K22687]
inha (132959556): inhibin alpha chain [K05500]
132959765: growth differentiation factor 8 [K05497]
132959781: C-X-C chemokine receptor type 1-like [K05050]
132959800: activin receptor type-2A-like isoform X1 [K04670; EC 2.7.11.30]
xcr1a.1 (132960340): chemokine (C motif) receptor 1a, duplicate 1 [K04193]
amh (132961470): muellerian-inhibiting factor [K04665]
ccl25b (132962894): C-C motif chemokine 25b [K13072]
ccl44 (132962926): chemokine (C-C motif) ligand 44 [K21083]
132967151: C-X-C motif chemokine 13 [K10032]
mpl (132970282): thrombopoietin receptor [K05082]
132970498: interferon receptor 2 [K05131]
lepr (132971388): leptin receptor [K05062]
il6st (132971842): interleukin-6 receptor subunit beta isoform X1 [K05060]
il12rb1 (132971979): interleukin-12 receptor subunit beta-2 [K05063]
il23r (132972014): interleukin-23 receptor isoform X1 [K05064]
il12rb2 (132972051): interleukin-12 receptor subunit beta-2 [K05064]
132972278: interleukin 18 receptor accessory protein [K05174]
132972292: interleukin 18 receptor 1 [K05173]
132972297: interleukin 18 receptor 1 [K05173]
132972723: interleukin 17 receptor A [K05164]
ccl35.1 (132973088): chemokine (C-C motif) ligand 35, duplicate 1 [K12964]
il17c (132973133): interleukin-17C [K05491]
132973347: tumor necrosis factor receptor superfamily member 14 [K05152]
il34 (132973456): interleukin-34 [K22633]
132973484: prolactin [K05439]
bmp10 (132973714): bone morphogenetic protein 10 [K22670]
hdr (132973755): hematopoietic death receptor isoform X1 [K04722]
132974324: interleukin 1 beta [K04519]
lifra (132974546): LIF receptor subunit alpha a [K05058]
ghra (132974594): growth hormone receptor a [K05080]
bmpr1ba (132974670): bone morphogenetic protein receptor type-1B [K13578; EC 2.7.11.30]
spaw (132974715): southpaw [K04666]
bmp3 (132974722): bone morphogenetic protein 3 isoform X1 [K05496]
132974762: interleukin 6 signal transducer [K05060]
132974985: ciliary neurotrophic factor [K05420]
il12b2 (132974994): LOW QUALITY PROTEIN: interleukin-12 subunit beta [K05425]
132975005: C-X-C motif chemokine 13 [K10032]
bmp5 (132975210): bone morphogenetic protein 5 [K04663]
132975249: C-X-C motif chemokine 9 [K05416]
cxcl12a (132975254): chemokine (C-X-C motif) ligand 12a (stromal cell-derived factor 1) [K10031]
gdf10a (132975266): growth/differentiation factor 10 [K22674]
fas (132975397): tumor necrosis factor receptor superfamily member 26 [K04390]
ifngr1l (132975492): interferon gamma receptor 1-like [K05132]
bmpr1aa (132975696): bone morphogenetic protein receptor, type IAa [K04673; EC 2.7.11.30]
132975716: interleukin 17C [K05491]
132976219: interleukin 4 receptor [K05071]
gdf5 (132977144): growth/differentiation factor 5 [K04664]
il10 (132977425): interleukin-10 [K05443]
il20 (132977428): interleukin 19 like [K22667]
132977653: bone morphogenetic protein 7 [K16621]
132977757: activin receptor type-1B-like [K13567; EC 2.7.11.30]
132977843: growth differentiation factor 11 [K22679]
il17rc (132977948): interleukin-17 receptor C isoform X1 [K05166]
si:ch73-361p23.3 (132978041): tumor necrosis factor receptor superfamily member 4 [K05142]
tnfrsf1b (132978087): tumor necrosis factor receptor superfamily member 1B isoform X1 [K05141]
il16 (132978094): pro-interleukin-16 isoform X1 [K22628]
132978161: inhibin beta B chain [K22687]
ngfb (132978237): nerve growth factor [K02582]
admp (132978479): anti-dorsalizing morphogenic protein [K21283]
inhbab (132978492): inhibin subunit beta Ab [K04667]
ccr12a (132978562): chemokine (C-C motif) receptor 12a [K04179]
il17a/f1 (132978582): interleukin 17a/f1 [K05494]
132978785: C-X-C chemokine receptor type 4-like [K04189]
132978961: growth differentiation factor 15 [K05504]
132978999: C-C motif chemokine 20 [K14625]
ccl20a.3 (132979066): C-C motif chemokine 20a.3 [K14625]
zmp:0000001127 (132979116): interleukin 12A [K05406]
thpo (132979145): thrombopoietin [K06854]
132979318: chemokine XC receptor 1-like [K04193]
132979319: chemokine XC receptor 1-like [K04193]
ackr4a (132979360): atypical chemokine receptor 4 [K04186]
132979431: activin receptor type-2B-like [K13596; EC 2.7.11.30]
ccl25a (132979451): C-C motif chemokine 25 [K13072]
il20rb (132979578): cytokine receptor family member B16 isoform X1 [K05137]
ccr9a (132979643): C-C chemokine receptor type 9a [K04184]
il12a (132979951): interleukin-12 subunit alpha [K05406]
smtla (132980039): somatolactin alpha [K05438]
relt (132980335): tumor necrosis factor receptor superfamily member 19L [K05156]
il10ra (132980423): interleukin-10 receptor subunit alpha [K05134]
bmp16 (132980642): bone morphogenetic protein 16 [K21283]
132980760: C-X-C chemokine receptor type 5 [K04190]
tgfb1a (132980791): transforming growth factor, beta 1a [K13375]
il15l (132980890): interleukin 15, like isoform X1 [K05433]
132980923: interleukin 1 receptor accessory protein [K04723]
cxcl14 (132981605): C-X-C motif chemokine 14 [K10033]
il21 (132981686): interleukin-21 [K05434]
eda (132981711): ectodysplasin-A isoform X1 [K05480]
ccr7 (132981715): C-C chemokine receptor type 7 [K04182]
gdf9 (132981766): growth/differentiation factor 9 [K22673]
132981828: macrophage colony-stimulating factor 1 receptor 1-like [K05090; EC 2.7.10.1]
clcf1 (132981890): uncharacterized protein clcf1 [K05421]
tgfb5 (132982055): transforming growth factor beta-2 proprotein [K13376]
cd40lg (132982115): CD40 ligand [K04389]
rell2 (132982366): RELT-like protein 2 [K26541]
il12ba (132982467): interleukin 12Ba isoform X1 [K05425]
ifngr1 (132982598): interferon gamma receptor 1 [K05132]
cd4-1 (132983047): CD4-1 molecule isoform X1 [K06454]
tnfrsf1a (132983060): tumor necrosis factor receptor superfamily member 1A [K03158]
132983067: tumor necrosis factor receptor superfamily member 5 [K03160]
il11a (132983186): uncharacterized protein il11a [K05417]
tgfb2 (132983301): transforming growth factor beta-2 proprotein [K13376]
132983328: TGF-beta receptor type-2-like isoform X1 [K04388; EC 2.7.11.30]
il21r.1 (132983563): interleukin 21 receptor, tandem duplicate 1 [K05075]
132983564: interleukin 9 receptor [K05073]
tnfb (132983605): tumor necrosis factor b (TNF superfamily, member 2) [K05468]
ifnlr1 (132983692): interferon lambda receptor 1 [K05136]
csf3r (132983727): granulocyte colony-stimulating factor receptor isoform X1 [K05061]
cxcr3.1 (132983792): C-X-C chemokine receptor type 3.1 [K04188]
132983794: C-X-C chemokine receptor type 3-like [K04188]
cxcr3.2 (132983795): C-X-C chemokine receptor type 3-2 [K04188]
nradd (132983939): death domain-containing membrane protein NRADD [K02583]
si:dkey-92i15.4 (132984030): uncharacterized protein si:dkey-92i15.4 [K22628]
il6r (132984043): interleukin-6 receptor subunit alpha isoform X1 [K05055]
132984230: tumor necrosis factor receptor superfamily member 11B [K05148]
132984231: tumor necrosis factor receptor superfamily member 6B [K05143]
132984260: C-C chemokine receptor type 4-like [K04179]
ccr8.2 (132984262): C-C chemokine receptor type 5 [K04179]
si:cabz01093077.1 (132984263): C-C chemokine receptor type 4 isoform X1 [K04179]
132984264: C-C chemokine receptor type 2-like [K04180]
gdf6a (132984367): growth/differentiation factor 6-A [K20012]
tnfrsf21 (132984455): tumor necrosis factor receptor superfamily member 21 isoform X1 [K05157]
132984567: leukotriene B4 receptor 1-like [K04179]
132984814: interleukin 31 receptor subunit alpha [K22630]
132985024: transforming growth factor beta-3 [K13377]
132985044: tumor necrosis factor ligand superfamily member 14 [K05477]
il20ra (132985121): interleukin-20 receptor subunit alpha [K05136]
bmp2b (132985198): bone morphogenetic protein 2b [K21283]
il17a/f3 (132985285): interleukin 17a/f3 [K05494]
ccr6a (132985459): C-C chemokine receptor type 6a isoform X1 [K04181]
ackr3a (132986580): atypical chemokine receptor 3a [K04304]
132986585: interleukin 1 receptor type II [K04387]
gdf3 (132986624): protein DVR-1 [K22672]
tnfsf13b (132986799): tumor necrosis factor ligand superfamily member 13B [K05476]
il1rl1 (132986841): interleukin-1 receptor type 1 [K05171]
il17d (132986857): interleukin-17D [K05492]
132986875: interleukin 10 receptor beta [K05135]
il10rb (132986876): interleukin-10 receptor subunit beta isoform X1 [K05135]
cxcr2 (132987047): C-X-C chemokine receptor type 1 [K05050]
132987057: C-X-C chemokine receptor type 2-like [K05050]
mstnb (132987093): growth/differentiation factor 8 [K05497]
inhbb (132987135): inhibin beta B chain [K22687]
tgfbr2l (132987173): TGF-beta receptor type-2 [K04388; EC 2.7.11.30]
132987193: bone morphogenetic protein receptor type-2-like [K04671; EC 2.7.11.30]
acvr2aa (132987204): activin receptor type-2A isoform X1 [K04670; EC 2.7.11.30]
cxcr4b (132987218): C-X-C chemokine receptor type 4b [K04189]
edar (132987252): tumor necrosis factor receptor superfamily member EDAR [K05162]
132987336: activin receptor type-1C [K13568; EC 2.7.11.30]
132987337: activin receptor type-1-like [K04675; EC 2.7.11.30]
il1rl2 (132987538): interleukin 1 receptor type I [K04386]
il13ra2 (132987805): interleukin-13 receptor subunit alpha-2 isoform X1 [K05077]
132988084: interleukin 2 receptor gamma [K05070]
il12bb (132988104): interleukin-12 subunit beta [K05425]
132988233: interleukin 27 subunit alpha [K22629]
csf1rb (132988389): macrophage colony-stimulating factor 1 receptor 2 [K05090; EC 2.7.10.1]
acvr1ba (132989225): activin A receptor type 1Ba [K13567; EC 2.7.11.30]
bmp7b (132989366): bone morphogenetic protein 7b isoform X1 [K16621]
il17re (132989400): interleukin 17 receptor E [K05168]
acvrl1 (132989439): serine/threonine-protein kinase receptor R3 [K13594; EC 2.7.11.30]
wu:fl23c11 (132989443): uncharacterized protein wu:fl23c11 [K05166]
132989521: interleukin 17 receptor B [K05165]
si:ch211-112c15.8 (132989539): tumor necrosis factor receptor superfamily member 1A [K03158]
132989815: tumor necrosis factor receptor superfamily member 9 [K05146]
ngfa (132990001): neurotrophin-7 [K02582]
132990009: tumor necrosis factor receptor superfamily member 14 [K05152]
cd40 (132990015): tumor necrosis factor receptor superfamily member 5 [K03160]
132990397: tumor necrosis factor receptor superfamily member 14 [K05152]
132990403: tumor necrosis factor receptor superfamily member 14 [K05152]
132990405: tumor necrosis factor receptor superfamily member 14 [K05152]
132990408: tumor necrosis factor receptor superfamily member 14 [K05152]
132990545: TGF-beta receptor type-2-like [K04388; EC 2.7.11.30]
132991052: interleukin 6 [K05405]
bmp8a (132991247): bone morphogenetic protein 8A [K16622]
tnfa (132991377): tumor necrosis factor a (TNF superfamily, member 2) [K03156]
132991398: tumor necrosis factor receptor superfamily member 6B [K05143]
gdf6b (132991561): growth/differentiation factor 6-B [K20012]
tnfrsfa (132991925): tumor necrosis factor receptor superfamily, member a [K04722]
bmpr1bb (132991964): bone morphogenetic protein receptor, type IBb [K13578; EC 2.7.11.30]
il7r (132991993): interleukin-7 receptor subunit alpha [K05072]
ghrb (132992009): growth hormone receptor b isoform X1 [K05080]
132992120: leukemia inhibitory factor receptor [K05058]
prlra (132992253): prolactin receptor a [K05081]
132992314: bone morphogenetic protein 10 [K22670]
132992432: tumor necrosis factor ligand superfamily member 15 [K05478]
ndr1 (132992666): nodal-related 1 [K04666]
il11ra (132992711): interleukin-11 receptor subunit alpha [K05056]
cntfr (132992712): ciliary neurotrophic factor receptor subunit alpha isoform X1 [K05059]
tgfb3 (132992900): transforming growth factor beta-3 proprotein [K13377]
bmp4 (132993144): bone morphogenetic protein 4 [K04662]
ebi3 (132993204): interleukin-27 subunit beta [K24476]
ccr6b (132993363): C-C chemokine receptor type 6 [K04181]
132993456: tumor necrosis factor ligand superfamily member 10-like [K04721]
132993510: interleukin 6 signal transducer [K05060]
acvr1l (132993525): activin receptor type-1 [K04675; EC 2.7.11.30]
tnfsf10 (132993935): tumor necrosis factor ligand superfamily member 10 [K04721]
tnfrsf11a (132994054): tumor necrosis factor receptor superfamily member 11A [K05147]
132994133: activin receptor type-2B-like [K13596; EC 2.7.11.30]
ccr9b (132994149): C-C chemokine receptor type 9 [K04184]
inhbaa (132994151): inhibin subunit beta Aa [K04667]
132994204: C-C chemokine receptor type 1-like [K04179]
bmp6 (132994416): bone morphogenetic protein 6 [K16620]
ccl20b (132994423): C-C motif chemokine 20b [K14625]
tgfbr1b (132994539): TGF-beta receptor type-1b [K04674; EC 2.7.11.30]
cxcl12b (132994551): chemokine (C-X-C motif) ligand 12b (stromal cell-derived factor 1) [K10031]
ackr4b (132994612): atypical chemokine receptor 4b [K04186]
ngfra (132995481): tumor necrosis factor receptor superfamily member 16 [K02583]
132995535: interleukin 8 [K10030]
132995542: interleukin 8 [K10030]
epor (132995681): erythropoietin receptor [K05079]
il2rb (132995737): interleukin-2 receptor subunit beta [K05069]
gh1 (132995755): somatotropin [K05438]
